CTP biosynthesis via de novo pathway in Bacteroides nordii CL02T12C05

Class: Pyrimidine metabolism. Proteins placed by automatic annotation (unreviewed entries).

Sub-pathway: UDP from UMP (UMPK route)
Step 1 of 1: UMP kinase (EC 2.7.4.22). Genes: pyrH (HMPREF1068_01043, I9S701)
  UMP + ATP = UDP + ADP [RHEA:24400]

Sub-pathway: CTP from UDP
Step 2 of 2: CTP synthase (glutamine hydrolyzing) (EC 6.3.4.2). Genes: pyrG (HMPREF1068_02839, I9GPI6)
  UTP + L-glutamine + ATP + H2O = CTP + L-glutamate + ADP + phosphate + 2 H(+) [RHEA:26426]
  UTP + NH4(+) + ATP = CTP + ADP + phosphate + 2 H(+) [RHEA:16597]
  L-glutamine + H2O = L-glutamate + NH4(+) [RHEA:15889]
